MapMan bin: Protein homeostasis > protein quality control > Hsp90 chaperone system > chaperone (Hsp90)
Species: Chenopodium quinoa
Database: MapMan bin assignment (MapMan store resource 546)
Identifier: 19.1.6.1
Parent bin: Protein homeostasis > protein quality control > Hsp90 chaperone system

Genes assigned to this bin (14):
aur62003042-ra, aur62007851-ra, aur62010735-ra, aur62015029-ra, aur62017128-ra, aur62017484-ra, aur62017485-ra, aur62019743-ra, aur62020740-ra, aur62021118-ra, aur62031424-ra, aur62035682-ra, aur62040542-ra, aur62041482-ra
